Organism: Clostridium acetobutylicum ATCC 824, genome GCF_000008765.1 (Clostridia); 9 of 10 orthologous groups of one pathway present.

- PyrB, Asparta (COG0540; Hte carbamoyltransferase, catalytic subunit): CA_RS13575 (WP_010965942.1, 307 aa)
- AllB, Dihydroorotase (COG0044; EC 3.5.2.3): CA_RS02845 (WP_010963841.1, 424 aa)
  (S)-dihydroorotate + H2O = N-carbamoyl-L-aspartate + H(+)
- PyrD, Dihydroorotate dehydrogenase (COG0167; EC 1.3.5.2): CA_RS13555 (WP_010965938.1, 298 aa)
  (S)-dihydroorotate + a quinone = orotate + a quinol
- PyrE, Orotate phosphoribosyltransferase (COG0461; EC 2.4.2.10): CA_RS00175 (WP_010963356.1, 224 aa)
  orotidine 5'-phosphate + diphosphate = orotate + 5-phospho-alpha-D-ribose 1-diphosphate
- PyrF, Orotidine-5'-phosphate decarboxylase (COG0284; EC 4.1.1.23): CA_RS13565 (WP_010965940.1, 286 aa)
  orotidine 5'-phosphate + H(+) = UMP + CO2
- Adk, Adenylate kinase (COG0563; EC 2.7.4.3): CA_RS12720 (WP_010965776.1, 177 aa), CA_RS15985 (WP_010966391.1, 215 aa)
  AMP + ATP = 2 ADP
- PyrH, Uridylate kinase (COG0528; EC 2.7.4.22): CA_RS09290 (WP_010965095.1, 236 aa)
  UMP + ATP = UDP + ADP
- Ndk, Nucleoside diphosphate kinase (COG0105; EC 2.7.4.6): CA_RS05305 (WP_010964315.1, 134 aa)
  (1) a ribonucleoside 5'-diphosphate + ATP = a ribonucleoside 5'-triphosphate + ADP. (2) a 2'-deoxyribonucleoside 5'-diphosphate + ATP = a 2'-deoxyribonucleoside 5'-triphosphate + ADP
- PyrG, CTP synthase (UTP-ammonia lyase) (COG0504; EC 6.3.4.2): CA_RS14885 (WP_010966175.1, 535 aa)
  UTP + L-glutamine + ATP + H2O = CTP + L-glutamate + ADP + phosphate + 2 H(+)
Not found in this genome: PyrC (COG0418)

Pathway or system: Pyrimidine biosynthesis.
